A KEGG organism pathway
Organism: Brucella anthropi OAB (Prokaryotes > Bacteria > Alphaproteobacteria > Brucella)
The steps and any description are KEGG's general ones. This genome's genes are matched to them by orthology.

## Genes
* ligA (DR92_1238): DNA ligase, NAD-dependent [K01972; EC 6.5.1.2]
* polA (DR92_110): DNA polymerase I [K02335; EC 2.7.7.7]
* DR92_1248: hypothetical protein [K03657; EC 5.6.2.4]
* uvrA (DR92_1703): excinuclease ABC subunit A [K03701]
* uvrB (DR92_1138): excinuclease ABC subunit B [K03702]
* uvrC (DR92_2066): excinuclease ABC subunit C [K03703]
* mfd (DR92_2843): transcription-repair coupling factor [K03723; EC 5.6.2.4]

Name of this pathway: Nucleotide excision repair - Brucella anthropi OAB
KEGG pathway oah03420
Class: Genetic Information Processing > Replication and repair
